Malonyl-CoA biosynthesis in Streptomyces turgidiscabies Car8

Class: Lipid metabolism. Proteins placed by automatic annotation (unreviewed entries).

Sub-pathway: malonyl-CoA from acetyl-CoA
Step 1 of 1: acetyl-CoA carboxytransferase (EC 2.1.3.15). Genes: STRTUCAR8_03507 (L7FBA9)
  N(6)-carboxybiotinyl-L-lysyl-[protein] + acetyl-CoA = N(6)-biotinyl-L-lysyl-[protein] + malonyl-CoA [RHEA:54728]
